Pathway: Polycomb repressive complex - Ornithorhynchus anatinus (platypus)
KEGG pathway oaa03083
Organism: Ornithorhynchus anatinus (platypus) (Eukaryotes > Animals > Mammals > Monotremata)
The steps and any description are KEGG's general ones. This genome's genes are matched to them by orthology.
Class: Genetic Information Processing > Chromosome

## Genes
* 100082264: S-phase kinase-associated protein 1-like [K03094]
* SKP1 (100082731): S-phase kinase-associated protein 1-like [K03094]
* 100680805: casein kinase II subunit beta-like [K03115]
* CSNK2B (114808033): casein kinase II subunit beta isoform X1 [K03115]
* MAX (100084460): uncharacterized LOC100084460 [K04453]
* EP300 (100076960): histone acetyltransferase p300 isoform X1 [K04498; EC 2.3.1.48]
* CREBBP (100080510): CREB-binding protein-like [K04498; EC 2.3.1.48]
* TFDP1 (100078756): transcription factor Dp-1 [K04683]
* HDAC1 (100078158): histone deacetylase 1 isoform X1 [K06067; EC 3.5.1.98]
* 100081366: histone deacetylase 1-like [K06067; EC 3.5.1.98]
* HDAC2 (100093591): histone deacetylase 2-like [K06067; EC 3.5.1.98]
* UBE2D1 (100076446): ubiquitin-conjugating enzyme E2 D1-like [K06689; EC 2.3.2.23]
* 100077839: ubiquitin-conjugating enzyme E2 E2-like [K06689; EC 2.3.2.23]
* UBE2D3 (100085274): ubiquitin-conjugating enzyme E2 D3 isoform X1 [K06689; EC 2.3.2.23]
* UBE2D4 (100085795): ubiquitin-conjugating enzyme E2 D4-like [K06689; EC 2.3.2.23]
* UBE2D2 (100089009): ubiquitin-conjugating enzyme E2 D2 [K06689; EC 2.3.2.23]
* BAP1 (100073550): ubiquitin carboxyl-terminal hydrolase BAP1 isoform X1 [K08588; EC 3.4.19.12]
* YY1 (100082181): transcriptional repressor protein YY1 [K09201]
* E2F6 (100073860): transcription factor E2F6 isoform X2 [K09390]
* FOXK2 (100082893): forkhead box protein K2 [K09404]
* FOXK1 (100682162): forkhead box protein K1 [K09404]
* OGT (103169766): UDP-N-acetylglucosamine--peptide N-acetylglucosaminyltransferase 110 kDa subunit isoform X1 [K09667; EC 2.4.1.255]
* KDM2B (100079482): lysine-specific demethylase 2B isoform X1 [K10276; EC 1.14.11.27]
* KDM2A (100084241): LOW QUALITY PROTEIN: lysine-specific demethylase 2A [K10276; EC 1.14.11.27]
* RNF2 (100085941): E3 ubiquitin-protein ligase RING2 isoform X1 [K10695; EC 2.3.2.27]
* RBBP4 (100077895): histone-binding protein RBBP4 [K10752]
* EZH2 (100073485): histone-lysine N-methyltransferase EZH2 isoform X1 [K11430; EC 2.1.1.356]
* CBX2 (100087227): chromobox protein homolog 2 [K11451]
* CBX4 (100079551): LOW QUALITY PROTEIN: E3 SUMO-protein ligase CBX4 [K11452; EC 2.3.2.-]
* CBX6 (103166842): chromobox protein homolog 6 [K11453]
* CBX7 (100081036): chromobox protein homolog 7 isoform X2 [K11454]
* CBX8 (100087219): chromobox protein homolog 8 isoform X1 [K11455]
* PHC1 (100084213): polyhomeotic-like protein 1 [K11456]
* PHC2 (100091900): polyhomeotic-like protein 2 isoform X1 [K11457]
* PHC3 (100088200): polyhomeotic-like protein 3 isoform X1 [K11458]
* 100075752: polycomb complex protein BMI-1 [K11459]
* PCGF2 (103167998): polycomb group RING finger protein 2 isoform X1 [K11460]
* SCMH1 (100087265): polycomb protein SCMH1 isoform X1 [K11461]
* EED (100080634): polycomb protein EED [K11462]
* SUZ12 (100080410): polycomb protein SUZ12 [K11463]
* SCML2 (100075669): LOW QUALITY PROTEIN: sex comb on midleg-like protein 2 [K11465]
* PHF1 (114808911): PHD finger protein 1 [K11467]
* YAF2 (100084143): YY1-associated factor 2 [K11468]
* RYBP (100085268): RING1 and YY1-binding protein isoform X1 [K11469]
* 114808742: RING1 and YY1-binding protein-like [K11469]
* PCGF6 (100081128): polycomb group RING finger protein 6 [K11470]
* ASXL2 (100077441): putative Polycomb group protein ASXL2 [K11471]
* ASXL3 (100084722): putative Polycomb group protein ASXL3 isoform X1 [K11471]
* ASXL1 (114806175): polycomb group protein ASXL1 [K11471]
* JARID2 (100076250): protein Jumonji isoform X1 [K11478]
* AURKB (114808205): aurora kinase B isoform X1 [K11479; EC 2.7.11.1]
* MTF2 (100077121): LOW QUALITY PROTEIN: metal-response element-binding transcription factor 2 [K11485]
* PHF19 (100681693): PHD finger protein 19 isoform X1 [K11486]
* PCGF1 (100086282): polycomb group RING finger protein 1 [K11487]
* PCGF3 (100083838): polycomb group RING finger protein 3 isoform X1 [K11488]
* 114808764: polycomb group RING finger protein 3-like isoform X1 [K11488]
* PCGF5 (100075450): polycomb group RING finger protein 5 isoform X1 [K11489]
* CBX3 (100079167): chromobox protein homolog 3 isoform X1 [K11586]
* RBBP7 (100085544): histone-binding protein RBBP7 [K11659]
* DCAF7 (114815214): DDB1- and CUL4-associated factor 7 [K11805]
* USP7 (100074824): ubiquitin carboxyl-terminal hydrolase 7 isoform X1 [K11838; EC 3.4.19.12]
* USP45 (100075364): ubiquitin carboxyl-terminal hydrolase 45 isoform X1 [K11844; EC 3.4.19.12]
* USP16 (103168767): ubiquitin carboxyl-terminal hydrolase 16 [K11844; EC 3.4.19.12]
* TEX10 (100074111): pre-rRNA-processing protein IPI1 [K14827]
* WDR5 (100074270): WD repeat-containing protein 5 [K14963]
* HCFC1 (100077937): host cell factor 1 isoform X1 [K14966]
* EZH1 (100082851): histone-lysine N-methyltransferase EZH1 isoform X1 [K17451; EC 2.1.1.356]
* AEBP2 (100073914): zinc finger protein AEBP2 [K17452]
* AUTS2 (100076981): autism susceptibility gene 2 protein [K23214]
* BCOR (100078037): BCL-6 corepressor isoform X1 [K23215]
* MBD5 (100078267): methyl-CpG-binding domain protein 5 [K23219]
* MGA (100091699): LOW QUALITY PROTEIN: MAX gene-associated protein [K23399]
* BCORL1 (100087963): BCL-6 corepressor-like protein 1 isoform X1 [K26199]
* FBRS (100084067): probable fibrosin-1 [K26253]
* FBRSL1 (100093177): fibrosin-1-like protein isoform X1 [K26254]
* LCOR (100073603): ligand-dependent corepressor isoform X3 [K26260]
* SFMBT2 (100085731): scm-like with four MBT domains protein 2 isoform X1 [K26269]
* SFMBT1 (100087965): scm-like with four MBT domains protein 1 [K26269]
